2740517.4 (emmamglass/ProbioticsAndWomensHealth): Streptomycin biosynthesis
Organism: Pseudomonas urethralis
7 reactions and 15 genes.
The model file names no subsystems; reactions are grouped by the subsystem or pathway that their identifiers have in BiGG, VMH, KEGG or MetaCyc, so a group may be only a fragment of its pathway.
Identifiers like xyl:ET495_09035 are KEGG genes, often of other species, which seem to stand in for this genome's matching genes.

1. Dttp:Alpha-D-Glucose-1-Phosphate Thymidylyltransferase (rxn33715_c), EC 2.7.7.24
   Glucose-1-phosphate + TTP ⇌ dTDPglucose + PPi  (cytosol)
   Genes: xyl:ET495_09035 or ppun:PP4_39780

2. Dtdp-Glucose 4,6-Dehydratase (rxn33182_c), EC 4.2.1.46
   dTDPglucose → H2O + dTDP-4-oxo-6-deoxy-D-glucose  (cytosol)
   Genes: ppud:DW66_1716

3. dTDP-4-dehydro-6-deoxy-D-glucose 3,5-epimerase (rxn02000_c), EC 5.1.3.13
   dTDP-4-oxo-6-deoxy-D-glucose ⇌ dTDP-4-oxo-L-rhamnose  (cytosol)
   Genes: ppw:PputW619_4944 or pbc:CD58_08155

4. Dtdp-4-Dehydrorhamnose Reductase (rxn32259_c), EC 1.1.1.133
   dTDP-4-oxo-L-rhamnose + NADPH + H+ ⇌ dTDP-rhamnose + NADP  (cytosol)
   Genes: pmon:X969_00930 or ppw:PputW619_4945

5. Hexokinase (rxn34232_c), EC 2.7.1.1, 2.7.1.2
   ATP + D-Glucose ⇌ D-glucose-6-phosphate + ADP + H+  (cytosol)
   Genes: azr:CJ010_12065 or ppun:PP4_43050 or upv:EJN92_03410 or jal:BZG29_12375 or rgu:A4W93_04245

6. Myo-Inositol-1(Or 4)-Monophosphatase (rxn28001_c), EC 3.1.3.25
   Inositol 3-phosphate + H2O → Phosphate + L-Inositol  (cytosol)
   Genes: rpa:RPA0904 or psv:PVLB_20745

7. myo-Inositol:NAD+ 2-oxidoreductase (rxn00879_c), EC 1.1.1.18
   NAD + L-Inositol ⇌ 2-Inosose + NADH + H+  (cytosol)
   Genes: tes:BW730_14080

Genes: xyl:ET495_09035, ppun:PP4_39780, azr:CJ010_12065, ppun:PP4_43050, upv:EJN92_03410, jal:BZG29_12375, rgu:A4W93_04245, rpa:RPA0904, psv:PVLB_20745, tes:BW730_14080, pmon:X969_00930, ppw:PputW619_4945, ppw:PputW619_4944, pbc:CD58_08155, ppud:DW66_1716